Organism: Phallusia mammillata. Proteins placed by automatic annotation (unreviewed entries).

Member: aldose 1-epimerase (EC 5.1.3.3). Genes: Galm (A0A6F9DCT6)
  alpha-D-glucose = beta-D-glucose [RHEA:10264]
  alpha-D-galactose = beta-D-galactose [RHEA:28675]
Member: UDP-glucose--hexose-1-phosphate uridylyltransferase (EC 2.7.7.12). Genes: Galt (A0A6F9DE02)
  alpha-D-galactose 1-phosphate + UDP-alpha-D-glucose = alpha-D-glucose 1-phosphate + UDP-alpha-D-galactose [RHEA:13989]
Member: UDP-glucose 4-epimerase (EC 5.1.3.2); UDP-N-acetylglucosamine 4-epimerase (EC 5.1.3.7). Genes: Gale-002 (A0A6F9DE01)
  UDP-alpha-D-glucose = UDP-alpha-D-galactose [RHEA:22168]
  UDP-N-acetyl-alpha-D-glucosamine = UDP-N-acetyl-alpha-D-galactosamine [RHEA:20517]

Pathway: galactose metabolism (carbohydrate metabolism) in Phallusia mammillata.
